Organism: Bacillus fungorum. Proteins placed by automatic annotation (unreviewed entries).

Sub-pathway: 5-phospho-alpha-D-ribose 1-diphosphate from D-ribose 5-phosphate (route I)
Step 1 of 1: ribose-phosphate diphosphokinase (EC 2.7.6.1). Genes: prs (CO726_26560, A0A2G6Q6H7)
  D-ribose 5-phosphate + ATP = 5-phospho-alpha-D-ribose 1-diphosphate + AMP + H(+) [RHEA:15609]

Not placed at a step:
Member: phosphopentomutase (EC 5.4.2.7). Genes: deoB (CO726_01615, A0A2G6QL16)
  2-deoxy-alpha-D-ribose 1-phosphate = 2-deoxy-D-ribose 5-phosphate [RHEA:27658]
  alpha-D-ribose 1-phosphate = D-ribose 5-phosphate [RHEA:18793]

Pathway: 5-phospho-alpha-D-ribose 1-diphosphate biosynthesis (metabolic intermediate biosynthesis) in Bacillus fungorum.
